Gut microbiome atlas model msp_0300: Fatty Acid Degradation
Organism: unclassified Prevotellaceae (metagenomic species pangenome msp_0300)
10 reactions.
The model file names no subsystems; reactions are grouped by the subsystem or pathway that their identifiers have in BiGG, VMH, KEGG or MetaCyc, so a group may be only a fragment of its pathway.

1. Palmitoyl-CoA:oxygen 2-oxidoreductase (rxn00946), EC 1.3.3.6, 1.3.99.3, 1.3.99.13, 1.3.99.-
   FADH2 + (2E)-Hexadecenoyl-CoA => FAD + Palmitoyl-CoA  (cytosol)

2. (S)-3-Hydroxybutanoyl-CoA hydro-lyase (rxn02167), EC 4.2.1.17
   (S)-3-Hydroxybutyryl-CoA <=> H2O + Crotonyl-CoA  (cytosol)

3. Butanoyl-CoA:oxygen 2-oxidoreductase (rxn00872), EC 1.3.3.6, 1.3.99.2, 1.3.99.3, 1.3.99.-
   Crotonyl-CoA + FADH2 => FAD + Butyryl-CoA  (cytosol)

4. Octanoyl-CoA:oxygen 2-oxidoreductase (rxn02679), EC 1.3.3.6, 1.3.99.3, 1.3.99.13, 1.3.99.-
   FADH2 + (2E)-Octenoyl-CoA => FAD + Octanoyl-CoA  (cytosol)

5. Lauroyl-CoA:(acceptor) 2,3-oxidoreductase (rxn02720), EC 1.3.3.6, 1.3.99.3, 1.3.99.13, 1.3.99.-
   FADH2 + (2E)-Dodecenoyl-CoA => FAD + Lauroyl-CoA  (cytosol)

6. Tetradecanoyl-CoA:(acceptor) 2,3-oxidoreductase (rxn02803), EC 1.3.3.6, 1.3.99.3, 1.3.99.13, 1.3.99.-
   FADH2 + (2E)-Tetradecenoyl-CoA => FAD + Myristoyl-CoA  (cytosol)

7. Hexanoyl-CoA:(acceptor) 2,3-oxidoreductase (rxn03251), EC 1.3.3.6, 1.3.99.2, 1.3.99.3, 1.3.99.13, 1.3.99.-
   FADH2 + (2E)-Hexenoyl-CoA => FAD + Hexanoyl-CoA  (cytosol)

8. Decanoyl-CoA:(acceptor) 2,3-oxidoreductase (rxn03253), EC 1.3.3.6, 1.3.99.3, 1.3.99.13, 1.3.99.-
   FADH2 + (2E)-Decenoyl-CoA => FAD + Decanoyl-CoA  (cytosol)

9. primary_alcohol:NAD+ oxidoreductase (rxn05871), EC 1.1.1.1, 1.1.1.71
   NADH + H+ + RCHO => NAD + 1-Alcohol  (cytosol)

10. Rubredoxin:NAD+ oxidoreductase (rxn06071), EC 1.18.1.1, 1.18.1.4
   NAD + Reduced rubredoxin <=> NADH + H+ + Oxidized rubredoxin  (cytosol)